Pyridoxine 5'-phosphate biosynthesis in Geodermatophilus africanus

Class: Cofactor biosynthesis. Proteins placed by automatic annotation (unreviewed entries).

Sub-pathway: pyridoxine 5'-phosphate from D-erythrose 4-phosphate
Step 3 of 5: phosphoserine transaminase (EC 2.6.1.52). Genes: serC (SAMN05660209_01771, A0A1H3G7V1)
  O-phospho-L-serine + 2-oxoglutarate = 3-phosphooxypyruvate + L-glutamate [RHEA:14329]
  4-(phosphooxy)-L-threonine + 2-oxoglutarate = (R)-3-hydroxy-2-oxo-4-phosphooxybutanoate + L-glutamate [RHEA:16573]
